AGORA2 Shigella dysenteriae Sd197: Purine catabolism
Organism: Shigella dysenteriae Sd197
10 reactions and 8 genes.

reaction | equation | compartment | EC | gene rule | PMID
Adenosine Deaminase | Adenosine + H2O + H+ => Inosine + Ammonium | cytosol | 3.5.4.4 | g.231.peg.1902 | -
Purine-Nucleoside Phosphorylase (Inosine) | Inosine + phosphate <=> Hypoxanthine + alpha-D-Ribose 1-phosphate | cytosol | 2.4.2.1, 2.4.2.15 | g.231.peg.5146 | -
Purine-Nucleoside Phosphorylase (Deoxyinosine) | Deoxyinosine + phosphate <=> 2-Deoxy-D-ribose 1-phosphate + Hypoxanthine | cytosol | 2.4.2.1, 2.4.2.4 | g.231.peg.5146 | -
Purine-Nucleoside Phosphorylase (Deoxyadenosine) | 2-deoxyadenosine + phosphate <=> 2-Deoxy-D-ribose 1-phosphate + Adenine | cytosol | 2.4.2.1 | g.231.peg.5146 | -
Purine-Nucleoside Phosphorylase (Deoxyguanosine) | Deoxyguanosine + phosphate <=> 2-Deoxy-D-ribose 1-phosphate + Guanine | cytosol | 2.4.2.1, 2.4.2.4 | g.231.peg.5146 | -
Guanine Deaminase | Guanine + H2O + H+ => Ammonium + Xanthine | cytosol | 3.5.4.3 | g.231.peg.1902 | -
Xanthine phosphoribosyltransferase, reversible | Diphosphate + Xanthosine 5-phosphate <=> 5-Phospho-alpha-D-ribose 1-diphosphate + Xanthine | cytosol | 2.4.2.22, 2.4.2.8 | g.231.peg.3409 or g.231.peg.5240 | -
Purine-Nucleoside Phosphorylase (Guanosine) | Guanosine + phosphate <=> Guanine + alpha-D-Ribose 1-phosphate | cytosol | 2.4.2.1, 2.4.2.15 | g.231.peg.5146 | -
adenosine hydrolase | Adenosine + H2O => Adenine + D-ribose | cytosol | 3.2.2.8 | g.231.peg.1250 or g.231.peg.1741 | -
5-Nucleotidase (IMP) | H2O + IMP => Inosine + phosphate | cytosol | 3.1.3.5, 3.1.3.99 | g.231.peg.4104 or g.231.peg.5771 | -

Genes: g.231.peg.1902, g.231.peg.1250, g.231.peg.1741, g.231.peg.4104, g.231.peg.5771, g.231.peg.5146, g.231.peg.3409, g.231.peg.5240